Pathway: beta-Lactam resistance - Thermocrinis albus
KEGG pathway tal01501
Organism: Thermocrinis albus (Prokaryotes > Bacteria > Aquificota > Thermocrinis)
Projected from a reference pathway through KEGG orthologs, so not all of it need apply to this organism.
Class: Human Diseases > Drug resistance: antimicrobial

The beta-lactam antibiotics are the most widely used group of antibiotics, which exert their effect by interfering with the structural crosslinking of peptidoglycans in bacterial cell walls. Over the past decades, a rapid increase in the number of beta-lactam-resistant clinical isolates is observed. Bacterial resistance to beta-lactam antibiotics can be achieved by any of the following strategies: producing inactivating enzymes called beta-lactamases, altering the beta-lactam targets of penicillin-binding proteins (PBPs), reducing transport of beta-lactams into the periplasmic space via changes in porins, and using the mechanisms for exclusion of beta-lactams by way of efflux pumps. Resistance may result from intrinsic properties of organisms, through gene mutations, and through plasmid- and transposon-specified genes.

## Interactions and regulation (reference wiring, genes placed by orthology)
- beta-Lactam antibiotics inhibits Thal_1227 [mrcA], Thal_1371 [mrdA], Thal_0849 [ftsI] and the complex of Thal_0555 [acrB]/Thal_0799 [acrB] + Thal_0105 [acrA]/Thal_0800 [acrA] + Thal_0102 [tolC]/Thal_0104 [tolC]/Thal_0801 [tolC].

## Genes
- Thal_0105: efflux transporter, RND family, MFP subunit [K03585]
- Thal_0800: efflux transporter, RND family, MFP subunit [K03585]
- Thal_0555: acriflavin resistance protein [K18138]
- Thal_0799: acriflavin resistance protein [K18138]
- Thal_0102: outer membrane efflux protein [K12340]
- Thal_0104: outer membrane efflux protein [K12340]
- Thal_0801: outer membrane efflux protein [K12340]
- Thal_1227: penicillin-binding protein, 1A family [K05366; EC 2.4.99.28, 3.4.16.4]
- Thal_1371: penicillin-binding protein 2 [K05515; EC 3.4.16.4]
- Thal_0849: Peptidoglycan glycosyltransferase [K03587; EC 3.4.16.4]
